Organism: Brassica rapa
Source: MapMan bin assignment (PLAZA 5.0)

Genes assigned to this bin (1):
- BraA10t44853Z

MapMan bin: Cellular respiration > oxidative phosphorylation > alternative NAD(P)H dehydrogenase activities > type-II NAD(P)H dehydrogenase activities > NAD(P)H dehydrogenase (NDC)
Identifier: 2.4.2.1.3
Parent bin: Cellular respiration > oxidative phosphorylation > alternative NAD(P)H dehydrogenase activities > type-II NAD(P)H dehydrogenase activities
